Complex: Predicted complex CD59-GALK2-PABPC3-ZNF688
Organism: Homo sapiens
Complex Portal accession: CPX-14972

Components:
1. ZNF688 (Zinc finger protein 688, UniProt P0C7X2)
2. CD59 (CD59 glycoprotein, UniProt P13987)
3. GALK2 (N-acetylgalactosamine kinase, UniProt Q01415)
4. PABPC3 (Polyadenylate-binding protein 3, UniProt Q9H361)

hu.MAP: huMAP3_13532.1
Evidence: machine learning method evidence used in automatic assertion (ECO:0008004)